2-deoxy-D-ribose 1-phosphate degradation in Daphnia barbata

Class: Carbohydrate degradation. Proteins placed by automatic annotation (unreviewed entries).

Sub-pathway: D-glyceraldehyde 3-phosphate and acetaldehyde from 2-deoxy-alpha-D-ribose 1-phosphate
Step 2 of 2: deoxyribose-phosphate aldolase (EC 4.1.2.4). Genes: EOG090X08W6 (A0A4Y7M3E9)
  2-deoxy-D-ribose 5-phosphate = D-glyceraldehyde 3-phosphate + acetaldehyde [RHEA:12821]
